MapMan bin: Protein biosynthesis > ribosome biogenesis > rRNA biosynthesis > rRNA processing factor (RRP1)
Species: Triticum turgidum
Database: MapMan bin assignment (PLAZA 5.0)
Identifier: 17.1.1.5
Parent bin: Protein biosynthesis > ribosome biogenesis > rRNA biosynthesis

Genes assigned to this bin (2):
- TRITD2Av1G271160
- TRITD2Bv1G234390
